L-valine degradation in Oriolus oriolus

Class: Amino-acid degradation. Proteins placed by automatic annotation (unreviewed entries).

Member: 3-hydroxyisobutyryl-CoA hydrolase (EC 3.1.2.4). Genes: Hibch (ORIORI_R00461, A0A7L1P7Y9)
  3-hydroxy-2-methylpropanoyl-CoA + H2O = 3-hydroxy-2-methylpropanoate + CoA + H(+) [RHEA:20888]
